Phosphatidylethanolamine biosynthesis in Rhynchosporium agropyri

Class: Phospholipid metabolism. Proteins placed by automatic annotation (unreviewed entries).

Sub-pathway: phosphatidylethanolamine from CDP-diacylglycerol
Step 1 of 2: CDP-diacylglycerol--serine O-phosphatidyltransferase (EC 2.7.8.8). Genes: RAG0_04865 (A0A1E1KAG4)
  a CDP-1,2-diacyl-sn-glycerol + L-serine = a 1,2-diacyl-sn-glycero-3-phospho-L-serine + CMP + H(+) [RHEA:16913]
Step 2 of 2: phosphatidylserine decarboxylase (EC 4.1.1.65). Genes: PSD1 (RAG0_08135, A0A1E1KP86), PSD2 (RAG0_15388, A0A1E1LKX8)
  a 1,2-diacyl-sn-glycero-3-phospho-L-serine + H(+) = a 1,2-diacyl-sn-glycero-3-phosphoethanolamine + CO2 [RHEA:20828]

Not placed at a step:
Other members. Genes: RAG0_01456 (A0A1E1JX95)
